Organism: Streptomyces qinglanensis. Proteins placed by automatic annotation (unreviewed entries).

Member: glutathione gamma-glutamate hydrolase (EC 3.4.19.13); gamma-glutamyltransferase (EC 2.3.2.2). Genes: SAMN05421870_104247 (A0A1H9S2Q7)
  glutathione + H2O = L-cysteinylglycine + L-glutamate [RHEA:28807]
  an S-substituted glutathione + H2O = an S-substituted L-cysteinylglycine + L-glutamate [RHEA:59468]
  an N-terminal (5-L-glutamyl)-[peptide] + an alpha-amino acid = 5-L-glutamyl amino acid + an N-terminal L-alpha-aminoacyl-[peptide] [RHEA:23904]

Pathway: glutathione metabolism (sulfur metabolism) in Streptomyces qinglanensis.
